AGORA2 Paenibacillus senegalimassiliensis CCUG 69869: Galactose metabolism
Organism: Paenibacillus senegalimassiliensis CCUG 69869
8 reactions and 20 genes.
Reactions are grouped by the subsystem they have in other AGORA2 strains.

- D-Galactonate → 2-Dehydro-3-deoxy-D-galactonate + Water in the cytoplasm. galactonate dehydratase (EC 4.2.1.6), encoded by BN3279_RS02200.
- Water + Lactose → D-Galactose + D-glucose in the cytoplasm. b-galactosidase (EC 3.2.1.23), encoded by BN3279_RS06130 or BN3279_RS21890 or BN3279_RS11495 or BN3279_RS12055 or BN3279_RS15210 or BN3279_RS20145 or BN3279_RS14195 or BN3279_RS22460 or BN3279_RS22440 or BN3279_RS08275 or BN3279_RS22265 or BN3279_RS06105.
- ATP + D-Galactose → ADP + D-galactopyranose 1-phosphate + proton in the cytoplasm. Galactokinase (EC 2.7.1.6), encoded by BN3279_RS14550.
- D-galactopyranose 1-phosphate + proton + UTP ⇌ Diphosphate + UDP-D-galactose(2-) in the cytoplasm. Galactose-1-Phosphate Uridylyltransferase (EC 2.7.7.10, 2.7.7.64), encoded by BN3279_RS14560.
- UDPglucose ⇌ UDP-D-galactose(2-) in the cytoplasm. UDPglucose 4-Epimerase (EC 5.1.3.2), encoded by BN3279_RS03605 or BN3279_RS14555 or BN3279_RS05240.
- D-galactopyranose 1-phosphate + UDPglucose ⇌ D-Glucose 1-phosphate + UDP-D-galactose(2-) in the cytoplasm. UDPglucose-Hexose-1-Phosphate Uridylyltransferase (EC 2.7.7.12), encoded by BN3279_RS14560.
- D-Glucose 1-phosphate + proton + UTP ⇌ Diphosphate + UDPglucose in the cytoplasm. UTP-Glucose-1-Phosphate Uridylyltransferase (EC 2.7.7.9), encoded by BN3279_RS03645.
- D-Tagatose 1,6-biphosphate ⇌ Dihydroxyacetone phosphate + Glyceraldehyde 3-phosphate in the cytoplasm. Tagatose-bisphosphate aldolase (EC 4.1.2.40), encoded by BN3279_RS08780.